Clusters of the STRING functional association network
Organism: Felis catus
Each line gives the genes, then the name.

M3WR63_FELCA, FAM241B, PHYHIPL, LOC101087952, M3WY03_FELCA, FAM71C, M3X3P6_FELCA, M3X6I0_FELCA, M3XGE3_FELCA, LOC101082633, TMEM143, ENSFCAP00000044197, ENSFCAP00000044771, ENSFCAP00000049062, ENSFCAP00000049221, ENSFCAP00000049999, CB3H14orf93, ENSFCAP00000055503, ENSFCAP00000056972, ENSFCAP00000056992, ENSFCAP00000058946, ENSFCAP00000060066, TMEM92, ENSFCAP00000061892 -> Krueppel associated box, and Domain of unknown function DUF4605
M3WR63_FELCA, LOC101087952, M3WY03_FELCA, FAM71C, M3X3P6_FELCA, M3X6I0_FELCA, M3XGE3_FELCA, LOC101082633, ENSFCAP00000044197, ENSFCAP00000044771, ENSFCAP00000049062, ENSFCAP00000049221, ENSFCAP00000049999, ENSFCAP00000055503, ENSFCAP00000056972, ENSFCAP00000056992, ENSFCAP00000058946, ENSFCAP00000060066 -> Krueppel associated box
M3WR63_FELCA, LOC101087952, M3WY03_FELCA, M3X3P6_FELCA, M3X6I0_FELCA, LOC101082633, ENSFCAP00000044197, ENSFCAP00000044771, ENSFCAP00000049062, ENSFCAP00000049221, ENSFCAP00000055503, ENSFCAP00000056992, ENSFCAP00000058946 -> Krueppel associated box
M3WR63_FELCA, M3X3P6_FELCA, ENSFCAP00000044197, ENSFCAP00000049062, ENSFCAP00000056992 -> Krueppel associated box
FAM241B, PHYHIPL, TMEM143, CB3H14orf93, TMEM92, ENSFCAP00000061892 -> Mixed, incl. Domain of unknown function DUF4605, and Uroporphyrinogen decarboxylase activity
FAM131C, SNED1, TBRG4, THAP4, DGCR6L, THAP11, PHPT1, ART1, THAP7, ZNRD2, NIPAL3, ANKMY1, METTL26, ZBTB40, ZNF239 -> Mixed, incl. THAP-type zinc finger, and Putative cell signalling
TBRG4, THAP11, THAP7, ZNRD2, ZNF239 -> Mixed, incl. Mitochondrial mRNA processing, and Positive regulation of androgen receptor activity
FAM131C, DGCR6L, PHPT1, ART1, NIPAL3, METTL26, ZBTB40 -> Mixed, incl. Putative cell signalling, and Magnesium transporter NIPA
ADAMTS14, NFAT5, CAMSAP2, GAL3ST3, SLF2, LOC101097188, LOC101096930, ZNF646, M3X489_FELCA, FBXO33, PCIF1, SEMA4B, SIMC1, LOC101096683, SMIM10L1, SMIM11A, WDR47, ZNF316, ENSFCAP00000046279, CAMSAP3, LOC111558944, SPINK8, SMIM10, USP43, INAVA, PALD1, CHN1, KLHDC7B, ZNF335, KBTBD11 -> Mostly uncharacterized, incl. Small integral membrane protein 10, and PCIF1, WW domain
ADAMTS14, NFAT5, CAMSAP2, SLF2, LOC101097188, LOC101096930, ZNF646, M3X489_FELCA, FBXO33, PCIF1, SEMA4B, SIMC1, LOC101096683, WDR47, CAMSAP3, LOC111558944, SPINK8, USP43, PALD1, CHN1, ZNF335 -> Mostly uncharacterized, incl. PCIF1, WW domain, and CKK domain
ADAMTS14, NFAT5, CAMSAP2, ZNF646, M3X489_FELCA, FBXO33, WDR47, CAMSAP3, SPINK8, USP43, PALD1, CHN1 -> Mixed, incl. CKK domain, and Chimaerin, SH2 domain
ADAMTS14, CAMSAP2, ZNF646, SPINK8, USP43, PALD1, CHN1 -> Mixed, incl. Chimaerin, SH2 domain, and CKK domain
NFAT5, M3X489_FELCA, FBXO33, WDR47, CAMSAP3 -> Mixed, incl. Zonula adherens maintenance, and F-box only protein 33/F-box/LRR-repeat protein 12
TNFAIP8L2, UCHL1, TNP1, ACR, ETV1, TESMIN -> Mixed, incl. CRC domain, and Amidase activity
SLF2, PCIF1, SEMA4B, SIMC1, LOC111558944, ZNF335 -> Mixed, incl. PCIF1, WW domain, and Coiled-coil SMC6 And NSE5 INteracting (CANIN) domain
GAL3ST3, ZNF316, INAVA, KLHDC7B, KBTBD11 -> Mixed, incl. CCDC120/INAVA, and Galactose-3-O-sulfotransferase
CDC25A, CNTD2, PLK1, CHEK1, WEE2, CDC25C, CHEK2, PKMYT1, WEE1, ENSFCAP00000060774, ENSFCAP00000061217, CDC25B -> Mixed, incl. Polo-like kinase mediated events, and M-phase inducer phosphatase
TEX52, M3VW84_FELCA, SLC22A12, S100PBP, RNF157, KIAA1211, TENT5B, SLC43A3, SOGA1, ABTB1, SLC9C2, FAM13A, GPR61, CA1H5orf15, ZNF200, CCDC110, MOSMO, CD1H11orf42, TEX50, GKAP1, CEP85L, NKAPD1, ATRNL1, ZNF112, PHLDA3, KIAA0040, ANKRD61, ZMYND15, ST7, FAM217A, LOC101087132, ZBTB37, CB1H4orf36, GALP, GPR155, MEGF8, C16orf46, RC3H1, MFSD4B, FAM43B, ZG16B, DENND2B, SOWAHC, USP42, PRR27, LOC105260280, CARD19, DDIAS, SECTM1, LOC101097033 -> Mostly uncharacterized, incl. Galactose oxidase, central domain, and Regulation of cAMP-mediated signaling
TEX52, M3VW84_FELCA, S100PBP, SOGA1, CA1H5orf15, ZNF200, CCDC110, CD1H11orf42, ATRNL1, PHLDA3, ANKRD61, ZMYND15, FAM217A, LOC101087132, CB1H4orf36, GPR155, C16orf46, MFSD4B, ZG16B, SOWAHC, USP42, PRR27, LOC105260280, DDIAS, SECTM1, LOC101097033 -> Mostly uncharacterized, incl. MAGE homology domain, winged helix WH1 motif, and FAM217 family
M3VW84_FELCA, SOGA1, CA1H5orf15, ZNF200, ATRNL1, PHLDA3, ANKRD61, ZMYND15, LOC101087132, GPR155, MFSD4B, USP42, LOC105260280, DDIAS, SECTM1, LOC101097033 -> Mostly uncharacterized, incl. EGF-like domain, and Regulation of DNA stability
SOGA1, ZMYND15, GPR155, MFSD4B, SECTM1 -> Mixed, incl. Domain of unknown function DUF4482, and Mitochondrial splicing suppressor 51-like, C-terminal domain
M3VW84_FELCA, CA1H5orf15, ZNF200, PHLDA3, LOC101087132, USP42, DDIAS -> Mixed, incl. Regulation of DNA stability, and PHLDA family
TEX52, S100PBP, CCDC110, CD1H11orf42, FAM217A, CB1H4orf36, C16orf46, ZG16B, SOWAHC, PRR27 -> Mixed, incl. FAM217 family, and Jacalin-like lectin domain
CCDC110, CD1H11orf42, FAM217A, C16orf46, SOWAHC -> Mixed, incl. FAM217 family, and RHOF GTPase cycle
TEX52, S100PBP, CB1H4orf36, ZG16B, PRR27 -> Mixed, incl. Jacalin-like lectin domain, and Ligand-receptor interactions
SLC22A12, RNF157, KIAA1211, TENT5B, SLC43A3, ABTB1, SLC9C2, FAM13A, GPR61, MOSMO, TEX50, GKAP1, CEP85L, NKAPD1, ZNF112, KIAA0040, ST7, ZBTB37, GALP, MEGF8, RC3H1, FAM43B, DENND2B, CARD19 -> Mostly uncharacterized, incl. Regulation of cAMP-mediated signaling, and Galanin
SLC22A12, SLC43A3, ABTB1, SLC9C2, MOSMO, TEX50, CEP85L, ZNF112, KIAA0040, ST7, ZBTB37, GALP, MEGF8, RC3H1, DENND2B, CARD19 -> Mostly uncharacterized, incl. Galanin, and Roquin II
SLC22A12, ABTB1, SLC9C2, MOSMO, TEX50, KIAA0040, ZBTB37, GALP, MEGF8, RC3H1, CARD19 -> Mostly uncharacterized, incl. Galanin, and Roquin II
SLC22A12, ABTB1, SLC9C2, GALP, CARD19 -> Mixed, incl. Galanin, and Salt transmembrane transporter activity
SLC43A3, CEP85L, ZNF112, ST7, DENND2B -> Mixed, incl. Cep85/Cep85L, and Guanine transport
FAM117A, PIN1, PPP1R8, FAM76B, DCAF7, HIPK2, DYRK1B, DYRK1A, PBXIP1, FAM53C, ENSFCAP00000058884, FAM76A -> Mixed, incl. FAM76 protein, and Dual specificity tyrosine-phosphorylation-regulated kinase 1A/1B, catalytic domain
RNF157, KIAA1211, TENT5B, FAM13A, GPR61, FAM43B -> Mixed, incl. Domain of unknown function DUF4592, and E3 ubiquitin-protein ligase MGRN1/RNF157-like
CDKL5, P2RY8, LOC101095084, TMEM97, PLCXD1, GTPBP6, TBKBP1, AUNIP, S1PR2, KIAA1841, LOC101092340, ARSD, CA3H2orf74, NOP16, RBIS, C16orf86, RBM44, KCTD18, FGD4, RRNAD1, PAQR8, PGRMC2, CZIB, CMC1, DNASE1L3, PACC1, LOC101092754, LOC101093759, PGRMC1, AZI2, ACKR1, PCDH19, RUFY3, TXLNG, CD99L2, NENF, SHOX2, ASMTL, KIAA1210, RNF122, XG, LARP1B, ENSFCAP00000055400, FAM122B, CEP95, CD99, PILRA, PPP1R1C, FAM234A -> Mostly uncharacterized, incl. CD99 antigen-like protein 2, and Cytochrome b5-like heme/steroid binding domain
P2RY8, TMEM97, PLCXD1, GTPBP6, AUNIP, S1PR2, LOC101092340, ARSD, NOP16, RBIS, C16orf86, RBM44, RRNAD1, PAQR8, PGRMC2, CZIB, PACC1, LOC101092754, PGRMC1, ACKR1, TXLNG, NENF, SHOX2, ASMTL, KIAA1210, LARP1B, CEP95 -> Mostly uncharacterized, incl. Cytochrome b5-like heme/steroid binding domain, and PI-PLC X domain-containing protein 1/2/3
TMEM97, AUNIP, LOC101092340, NOP16, RBIS, PAQR8, PGRMC2, PACC1, PGRMC1, TXLNG, NENF, KIAA1210, LARP1B, CEP95 -> Mixed, incl. Cytochrome b5-like heme/steroid binding domain, and Haemolysin-III related
LOC101092340, PACC1, TXLNG, NENF, KIAA1210 -> Mixed, incl. CRACD-like, and Twin-arginine translocation pathway, signal sequence
PIN1, DCAF7, HIPK2, DYRK1A, FAM53C, ENSFCAP00000058884 -> Mixed, incl. Lens induction in camera-type eye, and Family of FAM53
TMEM97, AUNIP, RBIS, PAQR8, PGRMC2, PGRMC1, CEP95 -> Mixed, incl. Haemolysin-III related, and EXPERA domain
P2RY8, PLCXD1, GTPBP6, S1PR2, ARSD, C16orf86, RBM44, RRNAD1, CZIB, LOC101092754, ACKR1, SHOX2, ASMTL -> Mixed, incl. PI-PLC X domain-containing protein 1/2/3, and GTPase HflX
P2RY8, S1PR2, ARSD, LOC101092754, SHOX2 -> Mixed, incl. Protease-activated receptor, and PI-PLC X domain-containing protein 1/2/3
